Thiamine diphosphate biosynthesis in Halalkalibacter krulwichiae

Class: Cofactor biosynthesis. Proteins placed by automatic annotation (unreviewed entries).

Sub-pathway: 4-methyl-5-(2-phosphoethyl)-thiazole from 5-(2-hydroxyethyl)-4-methylthiazole
Step 1 of 1: hydroxyethylthiazole kinase (EC 2.7.1.50). Genes: thiM (BkAM31D_19715, A0A1X9MEP5)
  5-(2-hydroxyethyl)-4-methylthiazole + ATP = 4-methyl-5-(2-phosphooxyethyl)-thiazole + ADP + H(+) [RHEA:24212]

Sub-pathway: thiamine phosphate from 4-amino-2-methyl-5-diphosphomethylpyrimidine and 4-methyl-5-(2-phosphoethyl)-thiazole
Step 1 of 1: thiamine phosphate synthase (EC 2.5.1.3). Genes: thiE (BkAM31D_05770, A0A1X9M7K8)
  2-(2-carboxy-4-methylthiazol-5-yl)ethyl phosphate + 4-amino-2-methyl-5-(diphosphooxymethyl)pyrimidine + 2 H(+) = thiamine phosphate + CO2 + diphosphate [RHEA:47848]
  2-[(2R,5Z)-2-carboxy-4-methylthiazol-5(2H)-ylidene]ethyl phosphate + 4-amino-2-methyl-5-(diphosphooxymethyl)pyrimidine + 2 H(+) = thiamine phosphate + CO2 + diphosphate [RHEA:47844]
  4-methyl-5-(2-phosphooxyethyl)-thiazole + 4-amino-2-methyl-5-(diphosphooxymethyl)pyrimidine + H(+) = thiamine phosphate + diphosphate [RHEA:22328]

Sub-pathway: thiamine diphosphate from thiamine phosphate
Step 1 of 1: thiamine-phosphate kinase (EC 2.7.4.16). Genes: thiL (BkAM31D_01490, A0A1Y9THF2)
  thiamine phosphate + ATP = thiamine diphosphate + ADP [RHEA:15913]

Not placed at a step:
Member: glycine oxidase (EC 1.4.3.19). Genes: thiO (BkAM31D_05785, A0A1X9M9Y0)
  glycine + O2 + H2O = glyoxylate + H2O2 + NH4(+) [RHEA:11532]
Member: tRNA uracil 4-sulfurtransferase (EC 2.8.1.4). Genes: thiI (BkAM31D_18870, A0A1X9MGU4)
  [ThiI sulfur-carrier protein]-S-sulfanyl-L-cysteine + a uridine in tRNA + 2 reduced [2Fe-2S]-[ferredoxin] + ATP + H(+) = [ThiI sulfur-carrier protein]-L-cysteine + a 4-thiouridine in tRNA + 2 oxidized [2Fe-2S]-[ferredoxin] + AMP + diphosphate [RHEA:24176]
  [ThiS sulfur-carrier protein]-C-terminal Gly-Gly-AMP + S-sulfanyl-L-cysteinyl-[cysteine desulfurase] + AH2 = [ThiS sulfur-carrier protein]-C-terminal-Gly-aminoethanethioate + L-cysteinyl-[cysteine desulfurase] + A + AMP + 2 H(+) [RHEA:43340]
Member: phosphomethylpyrimidine synthase (EC 4.1.99.17). Genes: thiC (BkAM31D_12840, A0A1X9MEU1)
  5-amino-1-(5-phospho-beta-D-ribosyl)imidazole + S-adenosyl-L-methionine = 4-amino-2-methyl-5-(phosphooxymethyl)pyrimidine + CO + 5'-deoxyadenosine + formate + L-methionine + 3 H(+) [RHEA:24840]
Member: thiazole synthase (EC 2.8.1.10). Genes: thiG (BkAM31D_05780, A0A1X9M7J3)
  [ThiS sulfur-carrier protein]-C-terminal-Gly-aminoethanethioate + 2-iminoacetate + 1-deoxy-D-xylulose 5-phosphate = [ThiS sulfur-carrier protein]-C-terminal Gly-Gly + 2-[(2R,5Z)-2-carboxy-4-methylthiazol-5(2H)-ylidene]ethyl phosphate + 2 H2O + H(+) [RHEA:26297]
Member: aminopyrimidine aminohydrolase (EC 3.5.99.2). Genes: tenA (BkAM31D_11685, A0A1X9MIJ7)
  4-amino-5-aminomethyl-2-methylpyrimidine + H2O = 4-amino-5-hydroxymethyl-2-methylpyrimidine + NH4(+) [RHEA:31799]
  thiamine + H2O = 5-(2-hydroxyethyl)-4-methylthiazole + 4-amino-5-hydroxymethyl-2-methylpyrimidine + H(+) [RHEA:17509]
